Pentose and glucuronate interconversion in Phocaeicola vulgatus CL09T03C04

Class: Carbohydrate metabolism. Proteins placed by automatic annotation (unreviewed entries).

Member: tagaturonate reductase (EC 1.1.1.58). Genes: uxaB (HMPREF1058_03717, I9IJK0)
  D-altronate + NAD(+) = keto-D-tagaturonate + NADH + H(+) [RHEA:17813]
Member: mannonate dehydratase (EC 4.2.1.8). Genes: uxuA (HMPREF1058_01578, I8ZVH8), uxuA (HMPREF1058_03679, I9TV04)
  D-mannonate = 2-dehydro-3-deoxy-D-gluconate + H2O [RHEA:20097]
Member: glucuronate isomerase (EC 5.3.1.12). Genes: uxaC (HMPREF1058_03716, I9TVX5)
  aldehydo-D-galacturonate = keto-D-tagaturonate [RHEA:27702]
  D-glucuronate = D-fructuronate [RHEA:13049]
